MapMan bin: Carbohydrate metabolism > sucrose metabolism > biosynthesis > cytosolic fructose-1,6-bisphosphatase
Species: Trochodendron aralioides
Database: MapMan bin assignment (PLAZA 5.0)
Identifier: 3.1.2.3
Parent bin: Carbohydrate metabolism > sucrose metabolism > biosynthesis

Genes assigned to this bin (2):
- TAR381G1652
- TAR625G1088
